Pyridoxine 5'-phosphate biosynthesis in Rhizobium etli CFN 42

Class: Cofactor biosynthesis. Proteins placed by automatic annotation (unreviewed entries).

Sub-pathway: pyridoxine 5'-phosphate from D-erythrose 4-phosphate
Step 4 of 5: 4-hydroxythreonine-4-phosphate dehydrogenase (EC 1.1.1.262). Genes: pdxAch (RHE_CH01450, Q2KA83)
  4-(phosphooxy)-L-threonine + NAD(+) = 3-amino-2-oxopropyl phosphate + CO2 + NADH [RHEA:32275]
Step 5 of 5: pyridoxine 5'-phosphate synthase (EC 2.6.99.2). Genes: pdxJ (RHE_CH02769, Q2K6J8)
  3-amino-2-oxopropyl phosphate + 1-deoxy-D-xylulose 5-phosphate = pyridoxine 5'-phosphate + phosphate + 2 H2O + H(+) [RHEA:15265]
